Alanine, aspartate and glutamate metabolism - Atopobium sp. oral taxon 416
KEGG pathway atb00250
Organism: Atopobium sp. oral taxon 416 (Prokaryotes > Bacteria > Actinomycetota > Atopobium)
Genes are placed on KEGG's reference pathway by orthology. The organism may not use every step.
Class: Metabolism > Amino acid metabolism

## Reactions
  L-Glutamate <=> Ammonia + 2-Oxoglutarate. L-Glutamate + NADP+ + H2O <=> 2-Oxoglutarate + Ammonia + NADPH + H+ (R00248, EC 1.4.1.13, 1.4.1.4). Catalysed by glutamate dehydrogenase (NADP+): gdhA (J4859_07615); glutamate synthase (NADPH) small chain: gltA (J4859_02400), J4859_14440.
  L-Glutamine + 2-Oxoglutarate => L-Glutamate. 2 L-Glutamate + NADP+ <=> L-Glutamine + 2-Oxoglutarate + NADPH + H+ (R00114, EC 1.4.1.13). Catalysed by glutamate synthase (NADPH) small chain: gltA, J4859_14440.
  L-Glutamate => L-Glutamine. ATP + L-Glutamate + Ammonia <=> ADP + Orthophosphate + L-Glutamine (R00253, EC 6.3.1.2). Catalysed by glutamine synthetase: J4859_11970, J4859_12055.
  L-Glutamine => Ammonia + L-Glutamate. L-Glutamine + H2O <=> L-Glutamate + Ammonia (R00256, EC 6.3.5.5). Catalysed by carbamoyl-phosphate synthase large subunit: carB (J4859_07625); carbamoyl-phosphate synthase small subunit: carA (J4859_07620).
  L-Glutamine => Carbamoyl phosphate. 2 ATP + L-Glutamine + HCO3- + H2O <=> 2 ADP + Orthophosphate + L-Glutamate + Carbamoyl phosphate (R00575, EC 6.3.5.5). Catalysed by carbamoyl-phosphate synthase large subunit: carB; carbamoyl-phosphate synthase small subunit: carA.
  L-Glutamine => D-Glucosamine 6-phosphate. L-Glutamine + D-Fructose 6-phosphate <=> L-Glutamate + D-Glucosamine 6-phosphate (R00768, EC 2.6.1.16). Catalysed by glutamine---fructose-6-phosphate transaminase (isomerizing): glmS (J4859_06800).
  L-Glutamine => 5-Phosphoribosylamine. 5-Phosphoribosylamine + Diphosphate + L-Glutamate <=> L-Glutamine + 5-Phospho-alpha-D-ribose 1-diphosphate + H2O (R01072, EC 2.4.2.14). Catalysed by amidophosphoribosyltransferase: J4859_00470.
  L-Alanine <=> Pyruvate. L-Alanine + 2-Oxoglutarate <=> Pyruvate + L-Glutamate (R00258, EC 2.6.1.2). Catalysed by alanine-synthesizing transaminase: J4859_13075.
  L-Aspartate <=> Oxaloacetate. L-Aspartate + 2-Oxoglutarate <=> Oxaloacetate + L-Glutamate (R00355, EC 2.6.1.1). Catalysed by aspartate aminotransferase: J4859_15050.
  L-Aspartate => Oxaloacetate. L-Aspartate + H2O + Oxygen <=> Oxaloacetate + Ammonia + Hydrogen peroxide (R00357, EC 1.4.3.16). Catalysed by L-aspartate oxidase: J4859_09200.
  L-Asparagine => L-Aspartate. L-Asparagine + H2O <=> L-Aspartate + Ammonia (R00485, EC 3.5.1.1). Catalysed by L-asparaginase: J4859_03050.
  L-Aspartate => N6-(1,2-Dicarboxyethyl)-AMP. GTP + IMP + L-Aspartate <=> GDP + Orthophosphate + N6-(1,2-Dicarboxyethyl)-AMP (R01135, EC 6.3.4.4). Catalysed by adenylosuccinate synthase: J4859_00435.
  N6-(1,2-Dicarboxyethyl)-AMP => Fumarate. N6-(1,2-Dicarboxyethyl)-AMP <=> Fumarate + AMP (R01083, EC 4.3.2.2). Catalysed by adenylosuccinate lyase: J4859_00245.
  L-Aspartate => N-Carbamoyl-L-aspartate. Carbamoyl phosphate + L-Aspartate <=> Orthophosphate + N-Carbamoyl-L-aspartate (R01397, EC 2.1.3.2). Catalysed by aspartate carbamoyltransferase catalytic subunit: J4859_08475.
  L-Aspartate => N-(L-Arginino)succinate. ATP + L-Citrulline + L-Aspartate <=> AMP + Diphosphate + N-(L-Arginino)succinate (R01954, EC 6.3.4.5). Catalysed by argininosuccinate synthase: J4859_00235.
  N-(L-Arginino)succinate => Fumarate. N-(L-Arginino)succinate <=> Fumarate + L-Arginine (R01086, EC 4.3.2.1). Catalysed by argininosuccinate lyase: argH (J4859_00240).
